Pathway: Naphthalene degradation - Bradyrhizobium barranii subsp. barranii
KEGG pathway bban00626
Organism: Bradyrhizobium barranii subsp. barranii (Prokaryotes > Bacteria > Alphaproteobacteria > Bradyrhizobium)
Projected from a reference pathway through KEGG orthologs, so not all of it need apply to this organism.
Class: Metabolism > Xenobiotics biodegradation and metabolism

## Reactions
1-Hydroxymethylnaphthalene => 1-Naphthaldehyde. 1-Hydroxymethylnaphthalene + NAD+ <=> 1-Naphthaldehyde + NADH + H+ (R06917, EC 1.1.1.1). Catalysed by S-(hydroxymethyl)glutathione dehydrogenase / alcohol dehydrogenase: J4G43_037140, J4G43_048015; alcohol dehydrogenase, propanol-preferring: J4G43_005770, J4G43_016035, J4G43_023285.
(2-Naphthyl)methanol => 2-Naphthaldehyde. (2-Naphthyl)methanol + NAD+ <=> 2-Naphthaldehyde + NADH + H+ (R06927, EC 1.1.1.1). Catalysed by S-(hydroxymethyl)glutathione dehydrogenase / alcohol dehydrogenase: J4G43_037140, J4G43_048015; alcohol dehydrogenase, propanol-preferring: J4G43_005770, J4G43_016035, J4G43_023285.
